CDP-diacylglycerol biosynthesis in Caligus rogercresseyi

Class: Phospholipid metabolism. Proteins placed by automatic annotation (unreviewed entries).

Sub-pathway: CDP-diacylglycerol from sn-glycerol 3-phosphate
Step 3 of 3: phosphatidate cytidylyltransferase (EC 2.7.7.41). Genes: MMP37 (C1BQG9)
  a 1,2-diacyl-sn-glycero-3-phosphate + CTP + H(+) = a CDP-1,2-diacyl-sn-glycerol + diphosphate [RHEA:16229]
